Organism: Erigeron canadensis
Source: MapMan bin assignment (PLAZA 5.0)

Genes assigned to this bin (2):
- ECA234G1769
- ECA240G2471

MapMan bin: Carbohydrate metabolism > mannose metabolism > phosphosugar phosphatase
Identifier: 3.6.4
Parent bin: Carbohydrate metabolism > mannose metabolism
